A KEGG organism pathway
Organism: Monodelphis domestica (gray short-tailed opossum) (Eukaryotes > Animals > Mammals > Didelphimorphia) (part 2 of 3)
The steps and any description are KEGG's general ones. This genome's genes are matched to them by orthology.

## Genes
opor106 (100025721): olfactory receptor 9I1-like [K04257]
100023471: putative olfactory receptor 52P1 [K04257]
OR10G6 (100030343): olfactory receptor 10G6-like [K04257]
100021998: olfactory receptor 56A1 [K04257]
100031296: olfactory receptor 5AC1-like [K04257]
OR52W1 (100030810): olfactory receptor 52W1 [K04257]
100031885: olfactory receptor 6A2-like [K04257]
OR10S1 (100030353): olfactory receptor 10S1-like [K04257]
100023514: putative olfactory receptor 52P1 [K04257]
100029940: olfactory receptor 10G3-like [K04257]
100026991: olfactory receptor 5B12-like [K04257]
opor159 (100024846): olfactory receptor 1009-like [K04257]
100028259: olfactory receptor 4F3/4F16/4F29-like [K04257]
opor42 (100014300): olfactory receptor 1361-like [K04257]
100024933: olfactory receptor 1009-like [K04257]
100018060: olfactory receptor 4X2-like [K04257]
100028930: olfactory receptor 4K2 [K04257]
opor44 (100019436): olfactory receptor 1F12-like [K04257]
100028371: olfactory receptor 13A1-like [K04257]
100017346: olfactory receptor 8B3-like [K04257]
100020240: olfactory receptor 4P4-like [K04257]
100030289: olfactory receptor 49-like [K04257]
100027512: olfactory receptor 5A1-like [K04257]
100024515: olfactory receptor 5M10-like [K04257]
100024559: olfactory receptor 1020-like [K04257]
100024582: olfactory receptor 1019 [K04257]
100014318: olfactory receptor 2C1 [K04257]
100020624: olfactory receptor 52E2-like [K04257]
OR5C1 (100017590): olfactory receptor 5C1 [K04257]
100028785: olfactory receptor 4K3-like [K04257]
100025743: olfactory receptor 9Q1-like [K04257]
100012766: olfactory receptor 13D1-like [K04257]
100021510: olfactory receptor 52Z1-like [K04257]
100028935: olfactory receptor 4K2-like [K04257]
OR1F1 (100017270): olfactory receptor 1361 [K04257]
100028963: olfactory receptor 4N5-like [K04257]
100028975: olfactory receptor 4M1 [K04257]
OR4Q3 (100029019): olfactory receptor 4Q3-like [K04257]
100026033: olfactory receptor 10Q1-like [K04257]
100021655: olfactory receptor 51L1-like [K04257]
100021749: putative olfactory receptor 52P1 [K04257]
100029152: olfactory receptor 11H6-like [K04257]
100021807: olfactory receptor 52Z1-like [K04257]
100021854: olfactory receptor 51V1-like [K04257]
100025055: putative olfactory receptor 5AK3 [K04257]
100020736: olfactory receptor 52K2-like [K04257]
100024194: olfactory receptor 52E5-like [K04257]
100021208: olfactory receptor 10AG1-like [K04257]
100019556: olfactory receptor 4C12-like [K04257]
100024598: olfactory receptor 51I2-like [K04257]
100024663: olfactory receptor 52B2-like [K04257]
100028275: olfactory receptor 4F3/4F16/4F29-like [K04257]
100024951: olfactory receptor 998-like [K04257]
100023416: olfactory receptor 52D1-like [K04257]
100017000: olfactory receptor 6C74-like [K04257]
100011293: olfactory receptor 9A4-like [K04257]
100019182: olfactory receptor 51F1-like [K04257]
100016367: olfactory receptor 51A7-like [K04257]
100014688: putative olfactory receptor 52P1 [K04257]
OR56B4 (100024622): olfactory receptor 688 [K04257]
100024641: olfactory receptor 52B2-like [K04257]
100009885: olfactory receptor 2D2-like [K04257]
opor54 (100017257): olfactory receptor 1Q1-like [K04257]
opor112 (100024421): olfactory receptor 1030-like [K04257]
100022823: olfactory receptor 52H1-like [K04257]
100024460: olfactory receptor 5M11-like [K04257]
opor91 (100017567): olfactory receptor 145-like [K04257]
100023111: olfactory receptor 52A5-like [K04257]
100017583: olfactory receptor 1P1-like [K04257]
100028526: olfactory receptor 4F15-like [K04257]
100028544: olfactory receptor 4K14-like [K04257]
100021046: olfactory receptor 51G2-like [K04257]
100024463: olfactory receptor 10C1-like [K04257]
100020045: olfactory receptor 51A7-like [K04257]
100024483: olfactory receptor 6C76-like [K04257]
100021223: olfactory receptor 51G2-like [K04257]
100021392: olfactory receptor 51G2-like [K04257]
100021426: olfactory receptor 56B1-like [K04257]
100025858: olfactory receptor 1S1-like [K04257]
opor139 (100025897): olfactory receptor 9I1-like [K04257]
opor154 (100025940): olfactory receptor 9I1-like [K04257]
100024534: olfactory receptor 52K1-like [K04257]
100028551: olfactory receptor 14I1-like [K04257]
100030655: olfactory receptor 2AP1-like [K04257]
100014061: olfactory receptor 5V1-like [K04257]
100030495: olfactory receptor 10R2-like [K04257]
100026185: olfactory receptor 5B12-like [K04257]
opor122 (100016034): olfactory receptor 151-like [K04257]
100020786: olfactory receptor 52Z1-like [K04257]
100025133: olfactory receptor 1440-like [K04257]
100025413: olfactory receptor 6C74 [K04257]
100028478: olfactory receptor 4F6-like [K04257]
100025428: olfactory receptor 6C6-like [K04257]
100023364: olfactory receptor 52B4-like [K04257]
opor61 (100022904): olfactory receptor 2B2-like [K04257]
100010714: olfactory receptor 2T1 [K04257]
100022932: olfactory receptor 2H2-like [K04257]
opor49 (100017128): olfactory receptor 1N2-like [K04257]
100024076: olfactory receptor 52E8-like [K04257]
100030512: olfactory receptor 10K1 [K04257]
100029972: olfactory receptor 10G2 [K04257]
100018679: olfactory receptor 52K2-like [K04257]
100012619: olfactory receptor 3A2-like [K04257]
100024402: olfactory receptor 6C1-like [K04257]
100031252: olfactory receptor 5AC1-like [K04257]
100012145: olfactory receptor-like protein OLF3 [K04257]
100021078: olfactory receptor 51I2-like [K04257]
100010256: olfactory receptor 13C7-like [K04257]
opor58 (100010708): olfactory receptor 2D2-like [K04257]
100024733: olfactory receptor 6C2-like [K04257]
100020425: olfactory receptor 51G2-like [K04257]
100015106: olfactory receptor 4C6-like [K04257]
100026335: olfactory receptor 5B2-like [K04257]
100030075: olfactory receptor 10J1-like [K04257]
100022107: olfactory receptor 51B5-like [K04257]
opor21 (100013064): olfactory receptor 7A10-like [K04257]
100021845: olfactory receptor 1030-like [K04257]
100020327: olfactory receptor 51L1-like [K04257]
100024664: olfactory receptor 9G4-like [K04257]
100028170: olfactory receptor 4F6-like [K04257]
100028659: olfactory receptor 13A1-like [K04257]
OR6X1 (100030424): olfactory receptor 6X1 [K04257]
100027795: olfactory receptor 5A2-like [K04257]
100012862: olfactory receptor 2A5-like [K04257]
100012380: olfactory receptor 2AT4-like [K04257]
100027817: olfactory receptor 4D6 [K04257]
opor53 (100017167): olfactory receptor 1J4-like [K04257]
OR10C1 (100021817): olfactory receptor 10C1-like [K04257]
100024343: olfactory receptor 56A3 [K04257]
100017162: olfactory receptor 2AJ1-like [K04257]
100027550: olfactory receptor 14C36-like [K04257]
100017656: olfactory receptor 1K1-like [K04257]
opor98 (100021395): olfactory receptor 5W2-like [K04257]
100016966: olfactory receptor 1B1-like [K04257]
100021023: olfactory receptor 5D14-like [K04257]
100028068: olfactory receptor 10V1-like [K04257]
100010544: olfactory receptor 2T29-like [K04257]
100022878: olfactory receptor 2B11-like [K04257]
OR5I1 (100021418): olfactory receptor 5I1 [K04257]
100024476: olfactory receptor 52L1-like [K04257]
100012586: olfactory receptor 4D1-like [K04257]
100018754: olfactory receptor 51I2-like [K04257]
100023114: olfactory receptor 8I2-like [K04257]
100025353: olfactory receptor 9K2-like [K04257]
100010173: olfactory receptor 13C7-like [K04257]
100028191: olfactory receptor 6-like [K04257]
opor18 (100012973): olfactory receptor 7C1-like [K04257]
100030375: olfactory receptor 6T1-like [K04257]
OR6Y1 (100030371): olfactory receptor 6Y1 [K04257]
opor135 (100020638): olfactory receptor 5M9-like [K04257]
100030261: olfactory receptor 10G9-like [K04257]
100012347: olfactory receptor-like protein OLF3 [K04257]
100018719: olfactory receptor 51E1-like [K04257]
100020453: olfactory receptor 4P4-like [K04257]
OR51D1 (100018690): olfactory receptor 51D1 [K04257]
100022392: olfactory receptor 10AG1-like [K04257]
OR11A1 (100023412): olfactory receptor 11A1 [K04257]
100030159: olfactory receptor 149-like [K04257]
100011415: olfactory receptor 6V1-like [K04257]
100018351: olfactory receptor 51G2-like [K04257]
100022942: olfactory receptor 1052-like [K04257]
100028576: olfactory receptor 13G1-like [K04257]
100023155: olfactory receptor 52A5-like [K04257]
100020301: olfactory receptor 4P4-like [K04257]
100011541: putative olfactory receptor 2W6 [K04257]
100011591: olfactory receptor 6V1-like [K04257]
100028402: olfactory receptor 13A1-like [K04257]
100023975: olfactory receptor 52E4-like [K04257]
100030208: olfactory receptor 6N1-like [K04257]
100026354: olfactory receptor 5B2-like [K04257]
100021148: olfactory receptor 51G2-like [K04257]
100014303: olfactory receptor 9G4-like [K04257]
100020048: olfactory receptor 4P4-like [K04257]
100028631: olfactory receptor 14I1-like [K04257]
100031185: olfactory receptor 6C2-like [K04257]
opor105 (100027031): olfactory receptor 5B12-like [K04257]
100024496: olfactory receptor 5M10-like [K04257]
opor68 (100009828): olfactory receptor 13D1-like [K04257]
100012393: olfactory receptor-like protein OLF3 [K04257]
100013367: olfactory receptor 13D1-like [K04257]
100021883: olfactory receptor 51V1-like [K04257]
100022308: olfactory receptor 56A1-like [K04257]
opor71 (100022399): olfactory receptor 13H1-like [K04257]
100023370: olfactory receptor 8K3-like [K04257]
100023386: olfactory receptor 12D2-like [K04257]
100024128: olfactory receptor 1030-like [K04257]
100024443: olfactory receptor 10C1-like [K04257]
100022381: olfactory receptor 56A1-like [K04257]
100014102: olfactory receptor 5V1-like [K04257]
100012450: olfactory receptor 13D1-like [K04257]
100029949: olfactory receptor 10G3-like [K04257]
100028674: olfactory receptor 49-like [K04257]
100028081: olfactory receptor 508-like [K04257]
100024378: olfactory receptor 1030-like [K04257]
opor155 (100024976): olfactory receptor 998-like [K04257]
100023806: olfactory receptor 1038-like [K04257]
100010797: olfactory receptor 2T11-like [K04257]
100019401: olfactory receptor 51F2-like [K04257]
100027995: olfactory receptor 4D9-like [K04257]
100028941: olfactory receptor 4Q2-like [K04257]
100029315: olfactory receptor 11H6-like [K04257]
100030252: putative olfactory receptor 10D4 [K04257]
100028415: olfactory receptor 13A1-like [K04257]
100029962: olfactory receptor 10G2-like [K04257]
100030024: olfactory receptor 10J1-like [K04257]
100010326: olfactory receptor 10A5-like [K04257]
100010374: olfactory receptor 2T27-like [K04257]
opor144 (100017044): olfactory receptor 1N2-like [K04257]
100009891: olfactory receptor 2AP1-like [K04257]
100010284: olfactory receptor 10A4-like [K04257]
100010583: olfactory receptor 2D2-like [K04257]
opor45 (100016330): olfactory receptor 24-like [K04257]
100017512: olfactory receptor 52E2-like [K04257]
100012003: olfactory receptor 7A5-like [K04257]
100013971: olfactory receptor 5V1-like [K04257]
100022990: olfactory receptor 2G3-like [K04257]
opor142 (100012711): olfactory receptor 7C1-like [K04257]
100012190: olfactory receptor 10AC1-like [K04257]
100024996: putative olfactory receptor 5AK3 [K04257]
100027759: olfactory receptor 5A1-like [K04257]
100031889: olfactory receptor 6-like [K04257]
100020685: olfactory receptor 52E4-like [K04257]
100022293: olfactory receptor 51L1-like [K04257]
100028465: olfactory receptor 4F6-like [K04257]
100022354: olfactory receptor 1019-like [K04257]
100029307: olfactory receptor 11H4-like [K04257]
100012979: olfactory receptor 2K2-like [K04257]
100019585: olfactory receptor 51H1-like [K04257]
100020848: olfactory receptor 52K2-like [K04257]
100021201: olfactory receptor 51I2-like [K04257]
100022225: olfactory receptor 51B5-like [K04257]
100022389: olfactory receptor 51G2-like [K04257]
100023657: olfactory receptor 6T1-like [K04257]
100025196: olfactory receptor 6C4-like [K04257]
100021367: olfactory receptor 5W2-like [K04257]
100024457: putative olfactory receptor 52P1 [K04257]
opor108 (100024712): olfactory receptor 1013-like [K04257]
100027468: olfactory receptor 14C36-like [K04257]
100028946: olfactory receptor 4N5-like [K04257]
100010024: olfactory receptor 2D2-like [K04257]
opor17 (100012932): olfactory receptor 7C1-like [K04257]
100030440: olfactory receptor 10R2-like [K04257]
100024554: olfactory receptor 52A1-like [K04257]
100020762: putative olfactory receptor 52P1 [K04257]
100022735: olfactory receptor 2T27-like [K04257]
100022712: olfactory receptor 2T27-like [K04257]
opor67 (100009862): olfactory receptor 13D1-like [K04257]
100019439: olfactory receptor 52R1-like [K04257]
100019899: olfactory receptor 51A7-like [K04257]
100023588: olfactory receptor 52N4-like [K04257]
100025038: putative olfactory receptor 5AK3 [K04257]
100025232: olfactory receptor 9-like [K04257]
100027100: olfactory receptor 2G6-like [K04257]
OR10Q1 (100616677): olfactory receptor 10Q1-like [K04257]
opor69 (100616679): olfactory receptor 13J1-like [K04257]
100616680: olfactory receptor 13C9-like [K04257]
100616749: olfactory receptor 52M1-like [K04257]
100616766: olfactory receptor 13-like [K04257]
100616781: olfactory receptor 5M9 [K04257]
OR5A1 (100616863): olfactory receptor 5A1-like [K04257]
OR6N1 (100616874): olfactory receptor 6N1 [K04257]
100616998: olfactory receptor 10A5-like [K04257]
100617074: olfactory receptor 12-like [K04257]
100617117: olfactory receptor 1038-like [K04257]
100617130: olfactory receptor 6K2-like [K04257]
100617146: olfactory receptor 11H4-like [K04257]
100617175: olfactory receptor 2AT4-like [K04257]
100617203: olfactory receptor 52B4-like [K04257]
100617279: putative olfactory receptor 2W6 [K04257]
100617296: olfactory receptor 52A1-like [K04257]
100617330: olfactory receptor 8S1-like [K04257]
100617353: olfactory receptor 5AL1-like [K04257]
100617375: olfactory receptor 8B3-like [K04257]
100617511: olfactory receptor 1030 [K04257]
100617534: olfactory receptor 13D1-like [K04257]
100617611: olfactory receptor 10AG1-like [K04257]
opor156 (100617634): olfactory receptor 151 [K04257]
100617652: olfactory receptor 10X1-like [K04257]
opor78 (100617710): olfactory receptor 4C3-like [K04257]
100617735: olfactory receptor 56B1-like [K04257]
100617762: olfactory receptor 2C3-like [K04257]
100617922: olfactory receptor 10J4-like [K04257]
100617928: olfactory receptor 9G4-like [K04257]
100617986: olfactory receptor 10C1-like [K04257]
opor134 (100618051): olfactory receptor 1013-like [K04257]
100618142: olfactory receptor 4K15 [K04257]
100618224: olfactory receptor 52E8-like [K04257]
opor114 (100618257): olfactory receptor 1009-like [K04257]
100618367: olfactory receptor 148-like [K04257]
100618432: olfactory receptor 52E8-like [K04257]
opor22 (100618441): olfactory receptor 7D4-like [K04257]
100618443: olfactory receptor 4P4-like [K04257]
100618565: olfactory receptor 56-like [K04257]
100618572: putative olfactory receptor 10D4 [K04257]
OR51S1 (100618582): olfactory receptor 51S1 [K04257]
100618597: olfactory receptor 56-like [K04257]
100618888: olfactory receptor 2Y1-like [K04257]
100618906: olfactory receptor 10H1-like [K04257]
OR9K2 (100618926): olfactory receptor 9K2-like [K04257]
100618976: olfactory receptor 2L3-like [K04257]
opor56 (100619039): olfactory receptor 1L4-like [K04257]
OR8D4 (100619141): olfactory receptor 8D4 [K04257]
100619160: olfactory receptor 6T1 [K04257]
100619413: olfactory receptor 5K1-like [K04257]
100619499: olfactory receptor 8K3-like [K04257]
100619512: olfactory receptor 14A2-like [K04257]
100619530: olfactory receptor 2D2-like [K04257]
100619532: olfactory receptor 8J2-like [K04257]
100619703: olfactory receptor 4S2-like [K04257]
100619724: olfactory receptor 12D2-like [K04257]
100619854: olfactory receptor 51I2-like [K04257]
100619932: olfactory receptor 52D1-like [K04257]
opor73 (100619987): olfactory receptor 4B1-like [K04257]
100028693: olfactory receptor 4L1-like [K04257]
opor89 (100016313): olfactory receptor 8G1-like [K04257]
100616733: olfactory receptor 11H6-like [K04257]
100619416: putative olfactory receptor 2B8 [K04257]
100019050: olfactory receptor 51F2-like [K04257]
100619723: olfactory receptor 6M1-like [K04257]
opor107 (100024539): olfactory receptor 1020-like [K04257]
100020648: olfactory receptor 52E1-like [K04257]
100618683: olfactory receptor 5F1-like [K04257]
100027572: olfactory receptor 14A16-like [K04257]
100013728: olfactory receptor 13H1-like [K04257]
100024277: olfactory receptor 56A3-like [K04257]
100617288: olfactory receptor 10AG1-like [K04257]
100015179: olfactory receptor 13A1-like [K04257]
100019278: olfactory receptor 4C11-like [K04257]
100022429: olfactory receptor 13H1-like [K04257]
100617657: olfactory receptor 51L1-like [K04257]
opor47 (100017559): olfactory receptor 1G1-like [K04257]
100011249: olfactory receptor 9A4-like [K04257]
100618096: olfactory receptor 2AG1-like [K04257]
100011035: olfactory receptor 6M1-like [K04257]
100030279: olfactory receptor 6J1-like [K04257]
100619599: olfactory receptor 4S2-like [K04257]
100619459: olfactory receptor 2W3-like [K04257]
opor70 (100616725): olfactory receptor 13C9-like [K04257]
100025981: olfactory receptor 10W1-like [K04257]
100012468: olfactory receptor 10T2-like [K04257]
opor6 (100011546): olfactory receptor 7C1-like [K04257]
100012510: olfactory receptor 10T2-like [K04257]
100013147: olfactory receptor 13C9-like [K04257]
100015283: olfactory receptor 1361-like [K04257]
100015999: olfactory receptor 8D1-like [K04257]
100018200: olfactory receptor 52I2-like [K04257]
100020259: olfactory receptor 51A7-like [K04257]
100020394: olfactory receptor 4P4-like [K04257]
100020485: olfactory receptor 8K3-like [K04257]
100020819: olfactory receptor 52M1-like [K04257]
100021101: olfactory receptor 5L2-like [K04257]
100021412: olfactory receptor 51V1-like [K04257]
100021887: olfactory receptor 4P4-like [K04257]
100022082: olfactory receptor 51Q1-like [K04257]
100022791: olfactory receptor 52D1-like [K04257]
100023135: olfactory receptor 1102-like [K04257]
100024049: olfactory receptor 52E8-like [K04257]
100025071: putative olfactory receptor 5AK3 [K04257]
100027216: olfactory receptor 14C36-like [K04257]
100027696: olfactory receptor 5A1-like [K04257]
100028192: olfactory receptor 4F6-like [K04257]
100028425: olfactory receptor 14I1-like [K04257]
100028496: olfactory receptor 4F15-like [K04257]
100028642: olfactory receptor 13A1-like [K04257]
100028839: olfactory receptor 4K15-like [K04257]
100030384: olfactory receptor 6P1-like [K04257]
100616763: olfactory receptor 13C9-like [K04257]
100616809: olfactory receptor 13D1-like [K04257]
100616906: olfactory receptor 4S1-like [K04257]
100617162: olfactory receptor 52I1-like [K04257]
100617410: olfactory receptor 8B3-like [K04257]
opor127 (100617849): olfactory receptor 7D4-like [K04257]
100617862: olfactory receptor 51F2-like [K04257]
100618039: olfactory receptor 4P4-like [K04257]
100618103: olfactory receptor 5V1-like [K04257]
100618240: olfactory receptor 51V1-like [K04257]
opor27 (100618324): olfactory receptor 7D4-like [K04257]
100618408: olfactory receptor 148-like [K04257]
100618560: olfactory receptor 4C12-like [K04257]
opor1 (100618570): olfactory receptor 7C1-like [K04257]
100618665: olfactory receptor-like protein OLF3 [K04257]
100618713: olfactory receptor 4K14-like [K04257]
100618824: olfactory receptor 51A7-like [K04257]
100618856: olfactory receptor 5D13-like [K04257]
100618871: olfactory receptor 2A5-like [K04257]
100618898: olfactory receptor 5B12-like [K04257]
100618933: olfactory receptor 56A4 [K04257]
100619072: olfactory receptor 5B12-like [K04257]
100619493: olfactory receptor 2A12-like [K04257]
opor124 (100619741): olfactory receptor 8D1-like [K04257]
100619946: olfactory receptor 4B1-like [K04257]
100618178: olfactory receptor 4D5-like [K04257]
100025215: olfactory receptor 2AP1-like [K04257]
100009814: olfactory receptor 2L2-like [K04257]
opor120 (100020937): olfactory receptor 5D18-like [K04257]
100018240: olfactory receptor 52I1-like [K04257]
100023355: olfactory receptor 12D2-like [K04257]
100019902: olfactory receptor 4C15-like [K04257]
100029032: olfactory receptor 11H6-like [K04257]
opor24 (100012756): olfactory receptor 7A10-like [K04257]
100016975: olfactory receptor 52K1-like [K04257]
100030080: uncharacterized LOC100030080 [K04257]
100016928: olfactory receptor 6C74-like [K04257]
100022379: olfactory receptor 13H1-like [K04257]
OR2H2 (100023533): olfactory receptor 2H2 [K04257]
100023674: olfactory receptor 1094-like [K04257]
100024252: olfactory receptor 5M8-like [K04257]
100025130: olfactory receptor 9-like [K04257]
OR4K13 (100028801): olfactory receptor 4K13-like [K04257]
100029269: olfactory receptor 11G2-like [K04257]
100616844: olfactory receptor 6N2-like [K04257]
100616878: olfactory receptor 4S1-like [K04257]
100616990: olfactory receptor 4C5-like [K04257]
100617578: olfactory receptor 4C6-like [K04257]
100617734: olfactory receptor 51F2-like [K04257]
100617827: olfactory receptor 6C75-like [K04257]
100618253: olfactory receptor 51F2-like [K04257]
100618433: olfactory receptor 5B12-like [K04257]
100618848: olfactory receptor 4K1-like [K04257]
OR4K14 (100619212): olfactory receptor 4K14-like [K04257]
100619514: olfactory receptor 51M1-like [K04257]
100619842: olfactory receptor 51G2-like [K04257]
103091951: olfactory receptor 1D2-like [K04257]
103094051: olfactory receptor 6M1 [K04257]
opor43 (103094285): olfactory receptor 1G1-like [K04257]
107648878: olfactory receptor 49-like [K04257]
107649036: olfactory receptor 52B2-like [K04257]
107649244: olfactory receptor 5P3-like [K04257]
OR6Q1 (107649407): olfactory receptor 6Q1 [K04257]
107649970: olfactory receptor 9A4-like [K04257]
107651141: olfactory receptor 11A1-like [K04257]
107651329: olfactory receptor 10T2 [K04257]
107651331: olfactory receptor 10T2-like [K04257]
100021440: olfactory receptor 10AG1-like [K04257]
opor4 (100011822): olfactory receptor 7A10-like [K04257]
opor143 (100013386): olfactory receptor 4S2-like [K04257]
100013918: olfactory receptor 52K1-like [K04257]
100017065: olfactory receptor 2K2-like [K04257]
100018857: olfactory receptor 51G2-like [K04257]
100018896: olfactory receptor 4C12-like [K04257]
100019112: olfactory receptor 51F2-like [K04257]
100020332: olfactory receptor 4P4-like [K04257]
opor119 (100020852): olfactory receptor 5D18-like [K04257]
100021339: olfactory receptor 5W2-like [K04257]
100021720: putative olfactory receptor 52P1 [K04257]
100024324: olfactory receptor 5M11-like [K04257]
100024647: olfactory receptor 6C76-like [K04257]
100027489: olfactory receptor 14C36-like [K04257]
100028882: olfactory receptor 4K1 [K04257]
100029165: olfactory receptor 11G2-like [K04257]
100030225: olfactory receptor 148-like [K04257]
100030299: olfactory receptor 49-like [K04257]
100030425: olfactory receptor 508-like [K04257]
100030476: olfactory receptor 10R2-like [K04257]
100617100: olfactory receptor 4C11-like [K04257]
100617205: olfactory receptor 14I1-like [K04257]
100618631: olfactory receptor 52E5-like [K04257]
100618735: olfactory receptor 4P4-like [K04257]
103092122: olfactory receptor 1D2-like [K04257]
103092294: olfactory receptor 1G1-like [K04257]
103094823: olfactory receptor 1361-like [K04257]
103095166: olfactory receptor 8K3-like [K04257]
103096066: olfactory receptor 1N1-like [K04257]
103097439: olfactory receptor 5I1-like [K04257]
103097786: olfactory receptor 2G3-like [K04257]
103098551: olfactory receptor 10H1-like [K04257]
103099758: olfactory receptor 52E4 [K04257]
103100388: olfactory receptor 5AP2-like [K04257]
103101610: olfactory receptor 8D2-like [K04257]
103105760: olfactory receptor 51Q1-like [K04257]
opor52 (103106290): olfactory receptor-like protein DTMT [K04257]
100021778: olfactory receptor 51I2-like [K04257]
100028022: olfactory receptor 480-like [K04257]
100030153: olfactory receptor 958-like [K04257]
100028897: olfactory receptor 4K3-like [K04257]
opor66 (100009948): olfactory receptor 13D1-like [K04257]
100028578: olfactory receptor 4K14-like [K04257]
103097776: olfactory receptor 4K15-like [K04257]
100011696: olfactory receptor 7C1-like [K04257]
100024563: olfactory receptor 6C74-like [K04257]
100029086: olfactory receptor 11G2-like [K04257]
100028082: olfactory receptor 10V1-like [K04257]
100023702: olfactory receptor 5M3-like [K04257]
100019301: olfactory receptor 51F1-like [K04257]
100024395: olfactory receptor 56A4-like [K04257]
100618720: olfactory receptor 56A3-like [K04257]
100019925: olfactory receptor 51A7-like [K04257]
100021628: olfactory receptor 51G2-like [K04257]
100029047: olfactory receptor 11G2-like [K04257]
100618929: olfactory receptor 14A2-like [K04257]
100016831: olfactory receptor 8B3-like [K04257]
100009993: olfactory receptor 13D1-like [K04257]
100013658: olfactory receptor 13C3-like [K04257]
100025625: olfactory receptor 1052-like [K04257]
100028452: olfactory receptor 13A1-like [K04257]
100618180: olfactory receptor 5V1-like [K04257]
100022151: olfactory receptor 51B6-like [K04257]
100022905: olfactory receptor 14A2-like [K04257]
100027553: olfactory receptor 5A1-like [K04257]
100013576: olfactory receptor 13H1-like [K04257]
100028592: olfactory receptor 4K13-like [K04257]
opor23 (100013141): olfactory receptor 7C1-like [K04257]
opor157 (100022456): olfactory receptor 13H1-like [K04257]
opor40 (100013934): olfactory receptor 1361-like [K04257]
100030458: olfactory receptor 10R2-like [K04257]
100018429: olfactory receptor 52I1-like [K04257]
100022203: olfactory receptor 10AG1-like [K04257]
100029140: olfactory receptor 11G2-like [K04257]
100010126: olfactory receptor 13C8-like [K04257]
100010168: olfactory receptor 49-like [K04257]
100010371: olfactory receptor 2D2-like [K04257]
opor57 (100010666): olfactory receptor 2D2-like [K04257]
100010870: olfactory receptor 2D2-like [K04257]
100011074: olfactory receptor 6B3-like [K04257]
100012563: olfactory receptor 2A1/2A42-like [K04257]
100012591: olfactory receptor 2AT4-like [K04257]
100012625: olfactory receptor 4D1-like [K04257]
opor30 (100012829): olfactory receptor 1361-like [K04257]
100013070: olfactory receptor 13D1-like [K04257]
100013123: olfactory receptor-like protein OLF3 [K04257]
100013233: olfactory receptor 13H1-like [K04257]
100013324: olfactory receptor 13D1-like [K04257]
100013449: olfactory receptor 13H1-like [K04257]
opor64 (100013504): olfactory receptor 13D1-like [K04257]
100013726: olfactory receptor 10H2-like [K04257]
100013937: olfactory receptor 13H1-like [K04257]
100013978: olfactory receptor 13H1-like [K04257]
100014013: olfactory receptor 1361-like [K04257]
100014107: olfactory receptor 24-like [K04257]
opor133 (100016193): olfactory receptor 8D1-like [K04257]
opor88 (100016394): olfactory receptor 8G1-like [K04257]
100016722: olfactory receptor 150-like [K04257]
opor152 (100016791): olfactory receptor 8G1-like [K04257]
100016845: olfactory receptor 51A4-like [K04257]
100016896: olfactory receptor 1L1-like [K04257]
100016938: olfactory receptor 52K1-like [K04257]
100017002: olfactory receptor 1B1-like [K04257]
opor48 (100017520): olfactory receptor 1G1-like [K04257]
100017532: olfactory receptor 145-like [K04257]
100017637: olfactory receptor 145-like [K04257]
100018206: olfactory receptor 4X2-like [K04257]
100018273: olfactory receptor 52I1-like [K04257]
100018892: olfactory receptor 51G2-like [K04257]
100019025: olfactory receptor 4C46-like [K04257]
100019272: olfactory receptor 51F1-like [K04257]
100019374: olfactory receptor 4A47-like [K04257]
100019745: olfactory receptor 51F1-like [K04257]
100019747: olfactory receptor 4C11-like [K04257]
100019846: olfactory receptor 4C15-like [K04257]
100019996: olfactory receptor 4C11-like [K04257]
100020235: olfactory receptor 51A7-like [K04257]
100020338: olfactory receptor 148-like [K04257]
100020356: olfactory receptor 51G2-like [K04257]
100020427: olfactory receptor 4P4-like [K04257]
100020500: olfactory receptor 52J3-like [K04257]
100020535: olfactory receptor 4P4-like [K04257]
100020596: olfactory receptor 52E2-like [K04257]
100020713: olfactory receptor 4P4-like [K04257]
100020741: olfactory receptor 5D18-like [K04257]
100020790: olfactory receptor 5D18-like [K04257]
100020907: olfactory receptor 5D13-like [K04257]
100020915: olfactory receptor 4F15-like [K04257]
100020961: olfactory receptor 52A5-like [K04257]
100020964: olfactory receptor 5D18-like [K04257]
100021485: olfactory receptor 10AG1-like [K04257]
100021528: olfactory receptor 56B1-like [K04257]
100021601: olfactory receptor 51L1-like [K04257]
100021946: olfactory receptor 10AG1-like [K04257]
100021970: putative olfactory receptor 52P1 [K04257]
100021975: olfactory receptor 10AG1-like [K04257]
100022003: olfactory receptor 10AG1-like [K04257]
100022032: olfactory receptor 51V1-like [K04257]
100022035: olfactory receptor 10AG1-like [K04257]
100022059: olfactory receptor 10AG1-like [K04257]
100022227: olfactory receptor 10AG1-like [K04257]
100022248: olfactory receptor 51B5-like [K04257]
100022580: olfactory receptor 51I2-like [K04257]
100022616: olfactory receptor 10AG1-like [K04257]
100022691: olfactory receptor 52Z1-like [K04257]
100022766: olfactory receptor 14A2-like [K04257]
100022818: olfactory receptor 14A2-like [K04257]
100022828: olfactory receptor 10AG1-like [K04257]
100023025: olfactory receptor 52B2-like [K04257]
100023050: olfactory receptor 52B2-like [K04257]
100023080: olfactory receptor 14A2-like [K04257]
100023164: olfactory receptor 3A1-like [K04257]
100023218: olfactory receptor 8K3-like [K04257]
100023283: olfactory receptor 12D2-like [K04257]
100023334: olfactory receptor 52B4-like [K04257]
100023460: olfactory receptor 10G7-like [K04257]

This pathway is Olfactory transduction - Monodelphis domestica (gray short-tailed opossum).
KEGG pathway mdo04740
